# Cytoskeleton organisation > microfilament network > actin polymerisation > Arp2/3 actin polymerization initiation complex > component ArpC1

Organism: Populus trichocarpa
Source: MapMan bin assignment (PLAZA 5.0)

Genes assigned to this bin (1):
- LOC7466293 (actin-related protein 2/3 complex subunit 1B)

Identifier: 20.2.2.1.3
Parent bin: Cytoskeleton organisation > microfilament network > actin polymerisation > Arp2/3 actin polymerization initiation complex
